One subsystem of Gut microbiome atlas model msp_1383c, a genome-scale metabolic model of unclassified Lachnoclostridium (metagenomic species pangenome msp_1383c): 19 reactions.
The model file names no subsystems; reactions are grouped by the subsystem or pathway that their identifiers have in BiGG, VMH, KEGG or MetaCyc, so a group may be only a fragment of its pathway.

1. ATP:L-aspartate 4-phosphotransferase, EC 2.7.2.4
   ATP + L-Aspartate + H+ ⇌ ADP + 4-Phospho-L-aspartate  (cytosol)

2. L-Aspartate-4-semialdehyde:NADP+ oxidoreductase (phosphorylating), EC 1.2.1.11
   NADP + Phosphate + L-Aspartate4-semialdehyde ⇌ NADPH + 4-Phospho-L-aspartate  (cytosol)

3. L-O-Phosphoserine phosphohydrolase, EC 3.1.3.3
   H2O + phosphoserine → Phosphate + L-Serine + H+  (cytosol)

4. L-serine ammonia-lyase, EC 4.2.1.13, 4.3.1.15, 4.3.1.17, 4.3.1.19
   L-Serine → NH3 + Pyruvate  (cytosol)

5. L-Serine:pyruvate aminotransferase, EC 2.6.1.51
   Pyruvate + L-Serine ⇌ L-Alanine + Hydroxypyruvate  (cytosol)

6. L-Serine:glyoxylate aminotransferase, EC 2.6.1.45
   Glyoxalate + L-Serine ⇌ Glycine + Hydroxypyruvate  (cytosol)

7. Glycine:2-oxoglutarate aminotransferase, EC 2.6.1.4
   2-Oxoglutarate + Glycine ⇌ L-Glutamate + Glyoxalate  (cytosol)

8. 3-Phosphoserine:2-oxoglutarate aminotransferase, EC 2.6.1.52
   2-Oxoglutarate + phosphoserine ⇌ L-Glutamate + 3-Phosphonooxypyruvate  (cytosol)

9. L-2,4-diaminobutyrate:2-oxoglutarate 4-aminotransferase, EC 2.6.1.76
   L-Glutamate + L-Aspartate4-semialdehyde ⇌ 2-Oxoglutarate + L-2,4-Diaminobutyrate  (cytosol)

10. L-2,4-diaminobutanoate carboxy-lyase, EC 4.1.1.86
   H+ + L-2,4-Diaminobutyrate → CO2 + 1,3-Propanediamine  (cytosol)

11. 3-Phospho-D-glycerate:NAD+ 2-oxidoreductase, EC 1.1.1.95
   NADH + H+ + 3-Phosphonooxypyruvate → NAD + 3-Phosphoglycerate  (cytosol)

12. L-Threonine acetaldehyde-lyase, EC 4.1.2.5
   Glycine + Acetaldehyde → L-Threonine  (cytosol)

13. L-threonine ammonia-lyase, EC 4.3.1.19
   L-Threonine → NH3 + 2-Oxobutyrate  (cytosol)

14. L-Cystathionine Lysteine-lyase (deaminating), EC 4.4.1.1
   H2O + Cystathionine ⇌ NH3 + L-Cysteine + 2-Oxobutyrate  (cytosol)

15. glycine:lipoylprotein oxidoreductase (decarboxylating and, EC 1.4.4.2
   Glycine + H+ + Lipoylprotein → CO2 + S-Aminomethyldihydrolipoylprotein  (cytosol)

16. Sarcosine:oxygen oxidoreductase (demethylating), EC 1.5.3.1
   H2O + O2 + Sarcosine → H2O2 + Glycine + Formaldehyde  (cytosol)

17. ATP:L-homoserine O-phosphotransferase, EC 2.7.1.39
   ATP + L-Homoserine → ADP + O-Phospho-L-homoserine  (cytosol)

18. O-Phospho-L-homoserine phospho-lyase (adding water), EC 4.2.3.1, 4.2.99.2
   H2O + O-Phospho-L-homoserine → Phosphate + H+ + L-Threonine  (cytosol)

19. L-Allothreonine acetaldehyde-lyase, EC 4.1.2.5
   L-Allothreonine → Glycine + Acetaldehyde  (cytosol)

Subsystem: Glycine, serine and threonine metabolism